Organism: Mus musculus (translated from human by orthology)

Regulation collected from pathway and interaction resources:
- Atm (Serine-protein kinase ATM) acts on [this gene product] [SPIKE; PMID 17525332]
- Signalling regulators without a cited paper, each activates [this gene product]: Xrn1 [Wang]
- Foxp3 (Forkhead box protein P3) regulates transcription of [this gene product] [HTRIdb; PMID 20554955]
- Binding partners, no direction known: Clns1a [HINT, HuRI, IntAct; PMID 35271311, 22365833, 25416956, 32296183]; Crmp1 [HPRD, SPIKE; PMID 16169070]; Dnaja1 [HPRD, Lit-BM-17, SPIKE; PMID 14667819, 15231747, 16189514]; Erg28 [HPRD, SPIKE; PMID 16169070]; Exosc10 [HPRD, SPIKE; PMID 15231747, 17145710]; Gbp2 [HPRD, SPIKE; PMID 16169070]; Gbp2b [HPRD, SPIKE; PMID 16169070]; Lsm1 [HINT, HPRD, HuRI, IntAct, SPIKE, Wang; PMID 11920408, 19628699, 33961781, 15231747, 32296183, 16189514]; Lsm3 [HINT, HPRD, HuRI, IntAct, Lit-BM-17, SPIKE, Wang; PMID 11920408, 19628699, 26912367, 28781166, 29997244, 30315277, 30975767, 31467278, 33243851, 33961781, 37398436, 38658629, 38778104, 14667819, 15231747, 16169070, 16189514, 21516116, 22365833, 25416956, 27107012, 32296183, 32814053]; Lsm4 [HINT, SPIKE, Wang; PMID 19628699, 33961781, 16189514]; Lsm5 [HINT, HPRD, SPIKE, Wang; PMID 19628699, 33961781, 11920408, 16189514]; Lsm6 [HINT, HPRD, HuRI, IntAct, SPIKE, Wang; PMID 11920408, 19628699, 30975767, 33961781, 22365833, 32296183, 16189514]; Lsm7 [HINT, HPRD, HuRI, IntAct, Lit-BM-17, SPIKE; PMID 11920408, 19628699, 33961781, 14667819, 15231747, 22365833, 32296183, 17145710]; Lsm8 [HINT, IntAct, Lit-BM-17; PMID 11920408, 19628699, 26912367, 28781166, 30315277, 30975767, 33243851, 38658629, 38778104, 14667819, 15231747, 22365833]; Smn1 [HPRD, SPIKE; PMID 10851237, 16189514]; Snrpb [HINT, HuRI; PMID 35271311]; Snrpd2 [HINT, HPRD, IntAct, Lit-BM-17, SPIKE; PMID 35271311, 14667819, 15231747, 22365833, 16189514]; Snrpe [HINT, HPRD, IntAct, Lit-BM-17, SPIKE; PMID 33961781, 14667819, 15231747, 16189514]; Zbtb16 [HPRD, SPIKE; PMID 16169070]; Zfp408 [HPRD, Lit-BM-17, SPIKE; PMID 14667819, 15231747, 16189514]

Target: Lsm2
Identifier: O35900
Protein name: U6 snRNA-associated Sm-like protein LSm2